Organism: Xenorhabdus cabanillasii. Proteins placed by automatic annotation (unreviewed entries).

Member: mannonate dehydratase (EC 4.2.1.8). Genes: uxuA (BDD26_1610, A0A3D9UBN3)
  D-mannonate = 2-dehydro-3-deoxy-D-gluconate + H2O [RHEA:20097]
Member: glucuronate isomerase (EC 5.3.1.12). Genes: uxaC (BDD26_1612, A0A3D9ULQ1)
  aldehydo-D-galacturonate = keto-D-tagaturonate [RHEA:27702]
  D-glucuronate = D-fructuronate [RHEA:13049]

Pathway: pentose and glucuronate interconversion (carbohydrate metabolism) in Xenorhabdus cabanillasii.
